Ribosome biogenesis in eukaryotes - Candidatus Bipolaricaulis sibiricus
KEGG pathway bih03008
Organism: Candidatus Bipolaricaulis sibiricus (Prokaryotes > Bacteria > Bacteria incertae sedis > Bipolaricaulis)
Genes are placed on KEGG's reference pathway by orthology. The organism may not use every step.
Class: Genetic Information Processing > Translation

Ribosomes are the cellular factories responsible for making proteins. In eukaryotes, ribosome biogenesis involves the production and correct assembly of four rRNAs and about 80 ribosomal proteins. It requires hundreds of factors not present in the mature particle. In the absence of these proteins, ribosome biogenesis is stalled and cell growth is terminated even under optimal growth conditions. The primary pre-rRNA transcript is assembled into the 90S pre-ribosome, which contains both 40S and 60S assembly factors. Within this complex, the pre-rRNA is cleaved. pre-60S ribosomes are subjected to several sequential processing steps in the nucleoplasm involving numerous assembly intermediates before it is exported to the cytoplasm and matured into the 60S ribosomal subunit. The pre-40S ribosome is matured to the small ribosomal subunit in the cytoplasm by cleavage.

Genes
  BIP78_0527: Ribonuclease III [K03685; EC 3.1.26.3]
  BIP78_0780: 3'-to-5' oligoribonuclease (orn) [K13288; EC 3.1.-.-]
